VPS16: predicted functional interactions
Reactome functional interaction network. Organism: Homo sapiens.

- VPS16 has a predicted functional interaction (classifier score) with RAB7A (0.89), RAB9A (0.89), RILP (0.89), STX17 (0.89), STX1A (0.91), TGFBRAP1 (0.89), VPS8 (0.92).